Histidine metabolism in Paenisporosarcina quisquiliarum SK 55
Subsystem of EMBL GEMs Paenisporosarcina quisquiliarum SK 55, a genome-scale metabolic model of Paenisporosarcina quisquiliarum SK 55. It holds 12 reactions and 12 genes.
The model file names no subsystems; reactions are grouped by the subsystem or pathway that their identifiers have in BiGG, VMH, KEGG or MetaCyc, so a group may be only a fragment of its pathway.

reaction | equation | compartment | EC | gene rule | PMID
ALLTAHr: Allantoate amidinohydrolase  reversible | Allantoate + H2O <-> (-)-Ureidoglycolate + Urea | cytosol | 3.5.3.4 | - | -
HISTP: Histidinol-phosphatase | H2O + L-Histidinol phosphate -> L-Histidinol + Phosphate | cytosol | 3.1.3.15 | WP_090564291.1 | -
HISTD: Histidinol dehydrogenase | H2O + L-Histidinol + 2 NAD+ -> 3 H+ + L-Histidine + 2 NADH | cytosol | 1.1.1.23 | WP_090566743.1 | -
HISDr: Histidase r | L-Histidine -> Ammonium + Urocanate | cytosol | 4.3.1.3 | WP_090564858.1 | -
URCN: Urocanase | H2O + Urocanate -> 4-Imidazolone-5-propanoate | cytosol | 4.2.1.49 | WP_090564854.1 | -
IZPN: Imidazolonepropionase | H2O + 4-Imidazolone-5-propanoate -> H+ + N-Formimidoyl-L-glutamate | cytosol | 3.5.2.7 | WP_090564855.1 | -
FGLU: Formimidoylglutamase | H+ + H2O + N-Formimidoyl-L-glutamate -> L-Glutamate + Formamide | cytosol | 3.5.3.8 | WP_090568796.1 | -
PRMICI: 1-(5-phosphoribosyl)-5-[(5-phosphoribosylamino)methylideneamino)imidazole-4-carboxamide isomerase | 1-(5-Phosphoribosyl)-5-[(5-phosphoribosylamino)methylideneamino]imidazole-4-carboxamide <-> 5-[(5-phospho-1-deoxyribulos-1-ylamino)methylideneamino]-1-(5-phosphoribosyl)imidazole-4-carboxamide | cytosol | 5.3.1.16 | WP_090566748.1 | -
IG3PS: Imidazole-glycerol-3-phosphate synthase | L-Glutamine + 5-[(5-phospho-1-deoxyribulos-1-ylamino)methylideneamino]-1-(5-phosphoribosyl)imidazole-4-carboxamide -> 5-Amino-1-(5-Phospho-D-ribosyl)imidazole-4-carboxamide + D-erythro-1-(Imidazol-4-yl)glycerol 3-phosphate + L-Glutamate + H+ | cytosol | 4.1.3.- | WP_090561624.1 or WP_090561626.1 or (WP_090561624.1 and WP_090561626.1) | -
PRPPS: Phosphoribosylpyrophosphate synthetase | ATP + Alpha-D-Ribose 5-phosphate <-> AMP + H+ + 5-Phospho-alpha-D-ribose 1-diphosphate | cytosol | 2.7.6.1 | WP_090570794.1 | -
ATPPRT: ATP phosphoribosyltransferase | ATP + 5-Phospho-alpha-D-ribose 1-diphosphate -> Diphosphate + 1-(5-Phosphoribosyl)-ATP | cytosol | 2.4.2.17 | WP_090566740.1 | -
PRATPP: Phosphoribosyl-ATP pyrophosphatase | H2O + 1-(5-Phosphoribosyl)-ATP -> H+ + Diphosphate + 1-(5-Phosphoribosyl)-AMP | cytosol | 3.6.1.31 | WP_090566751.1 | -

Genes: WP_090566740.1, WP_090568796.1, WP_090564858.1, WP_090566743.1, WP_090564291.1, WP_090561624.1, WP_090561626.1, WP_090564855.1, WP_090566751.1, WP_090566748.1, WP_090570794.1, WP_090564854.1